Vitamin B6 metabolism - Puma concolor (puma)
KEGG pathway pcoo00750
Organism: Puma concolor (puma) (Eukaryotes > Animals > Mammals > Carnivora)
Projected from a reference pathway through KEGG orthologs, so not all of it need apply to this organism.
Class: Metabolism > Metabolism of cofactors and vitamins

Reactions
- 2-Oxo-3-hydroxy-4-phosphobutanoate <=> O-Phospho-4-hydroxy-L-threonine. O-Phospho-4-hydroxy-L-threonine + 2-Oxoglutarate <=> 2-Oxo-3-hydroxy-4-phosphobutanoate + L-Glutamate (R05085, EC 2.6.1.52). Catalysed by phosphoserine aminotransferase: PSAT1 (112868633).
- Pyridoxine phosphate => Pyridoxal phosphate. Pyridoxine phosphate + Oxygen <=> Hydrogen peroxide + Pyridoxal phosphate (R00278, EC 1.4.3.5). Catalysed by pyridoxamine 5'-phosphate oxidase: PNPO (112854176).
- Pyridoxal => Pyridoxal phosphate. ATP + Pyridoxal <=> ADP + Pyridoxal phosphate (R00174, EC 2.7.1.35). Catalysed by pyridoxine kinase: PDXK (112849440).
- Pyridoxal phosphate => Pyridoxal. Pyridoxal phosphate + H2O <=> Pyridoxal + Orthophosphate (R00173, EC 3.1.3.74). Catalysed by pyridoxal phosphate phosphatase PHOSPHO2: PHOSPHO2 (112871801).
- Pyridoxal => 4-Pyridoxate. Pyridoxal + Oxygen + H2O <=> 4-Pyridoxate + Hydrogen peroxide (R01709, EC 1.2.3.1). Catalysed by aldehyde oxidase: AOX1 (112866664).
- Pyridoxine <=> Pyridoxal. Pyridoxine + Oxygen <=> Pyridoxal + Hydrogen peroxide (R01711, EC 1.4.3.5). Catalysed by pyridoxamine 5'-phosphate oxidase: PNPO.
- Pyridoxine => Pyridoxine phosphate. ATP + Pyridoxine <=> ADP + Pyridoxine phosphate (R01909, EC 2.7.1.35). Catalysed by pyridoxine kinase: PDXK.
- Pyridoxine phosphate => Pyridoxine. Pyridoxine + Orthophosphate <=> Pyridoxine phosphate + H2O (R01911, EC 3.1.3.74). Catalysed by pyridoxal phosphate phosphatase PHOSPHO2: PHOSPHO2.
- Pyridoxamine phosphate => Pyridoxal phosphate. Pyridoxamine phosphate + H2O + Oxygen <=> Pyridoxal phosphate + Ammonia + Hydrogen peroxide (R00277, EC 1.4.3.5). Catalysed by pyridoxamine 5'-phosphate oxidase: PNPO.
- Pyridoxamine <=> Pyridoxal. Pyridoxamine + H2O + Oxygen <=> Pyridoxal + Ammonia + Hydrogen peroxide (R01710, EC 1.4.3.5). Catalysed by pyridoxamine 5'-phosphate oxidase: PNPO.
- Pyridoxamine => Pyridoxamine phosphate. ATP + Pyridoxamine <=> ADP + Pyridoxamine phosphate (R02493, EC 2.7.1.35). Catalysed by pyridoxine kinase: PDXK.
- Pyridoxamine phosphate => Pyridoxamine. Pyridoxamine + Orthophosphate <=> Pyridoxamine phosphate + H2O (R02494, EC 3.1.3.74). Catalysed by pyridoxal phosphate phosphatase PHOSPHO2: PHOSPHO2.
